Sulfur Metabolism (Butanesulfonate) (SMP0423796)

Organism: Sutterella wadsworthensis 3_1_45B
Category: Metabolite Pathway / Metabolic
Propagated by homology from SMP0000940

Reactions among these elements:
1. 2-Aminoacrylic acid => 2-iminopropanoate
2. 2-iminopropanoate + Water + Hydrogen Ion => Ammonium + Pyruvic acid

Compounds and other labels in the diagram:
1-butanesulfonate; 2-Aminoacrylic acid; 2-iminopropanoate; Acetic acid; Adenosine 3',5'-diphosphate; Adenosine diphosphate; Adenosine phosphosulfate; Adenosine triphosphate; Aminoacetaldehyde; Ammonium; Carbon dioxide; Cyanide; Flavin Mononucleotide; FMNH2; Hydrogen Ion; Hydrogen sulfide; L-Cysteine; Magnesium; NADP; NADPH; O-Acetylserine; oxidized thioredoxin ; Oxoglutaric acid; Oxygen; Phosphate; Phosphoadenosine phosphosulfate; Pyridoxal 5'-phosphate; Pyrophosphate; Pyruvic acid; reduced thioredoxin; Succinic acid; Sulfate; Sulfite; Taurine; Thiocyanate; Thiosulfate; Water; Betaine aldehyde

Summary:
The sulfur metabolism pathway starts in three possible ways. The first is the uptake of sulfate through an active transport reaction via a sulfate transport system containing an ATP-binding protein which hydrolyses ATP. Sulfate is converted by the sulfate adenylyltransferase enzymatic complex to adenosine phosphosulfate through the addition of adenine from a molecule of ATP, along with one phosphate group. Adenosine phosphosulfate is further converted to phoaphoadenosine phosphosulfate through an ATP hydrolysis and dehydrogenation reaction by the adenylyl-sulfate kinase. Phoaphoadenosine phosphosulfate is finally dehydrogenated and converted to sulfite by phosphoadenosine phosphosulfate reductase. This reaction requires magnesium, and adenosine 3',5'-diphosphate is the bi-product. A thioredoxin is also oxidized. Sulfite can also be produced from the dehydrogenation of cyanide along with the conversion of thiosulfate to thiocyanate by the thiosulfate sulfurtransferase enzymatic complex. Sulfite next undergoes a series of reactions that lead to the production of pyruvic acid, which is a precursor for pathways such as gluconeogenesis. The first reaction in this series is the conversion of sulfite to hydrogen sulfide through hygrogenation and the deoxygenation of sulfite to form a water molecule. The reaction is catalyzed by the sulfite reductase [NADPH] flavoprotein alpha and beta components. Siroheme, 4Fe-4S, flavin mononucleotide, and FAD function as cofactors or prosthetic groups. Hydrogen sulfide next undergoes dehydrogenation in a reversible reaction to form L-Cysteine and acetic acid, via the cysteine synthase complex and the coenzyme pyridoxal 5'-phosphate. L-Cysteine is dehydrogenated and converted to 2-aminoacrylic acid (a bronsted acid) and hydrogen sulfide(which may be reused) by a larger enzymatic complex composed of cysteine synthase A/B, protein malY, cystathionine-β-lyase, and tryptophanase, along with the coenzyme pyridoxal 5'-phosphate. 2-aminoacrylic acid isomerizes to 2-iminopropanoate, which along with a water molecule and a hydrogen ion is lastly converted to pyruvic acid and ammonium in a spontaneous fashion. The second possible initial starting point for sulfur metabolism is the import of taurine(an alternate sulfur source) into the cytoplasm via the taurine ABC transporter complex. Taurine, oxoglutaric acid, and oxygen are converted to sulfite by the alpha-ketoglutarate-dependent taurine dioxygenase. Carbon dioxide, succinic acid, and aminoacetaldehyde are bi-products of this reaction. Sulfite next enters pyruvic acid synthesis as already described. The third variant of sulfur metabolism starts with the import of an alkyl sulfate, in this case 1-butanesulfonate, into the cytoplasm via an aliphatic sulfonate ABC transporter complex which hydrolyses ATP. 1-butanesulfonate is dehydrogenated and along with oxygen is converted to sulfite and betaine aldehyde by the FMNH2-dependent alkanesulfonate monooxygenase enzyme. Water and flavin mononucleotide(which is used in a subsequent reaction as a prosthetic group) are also produced. Sulfite is next converted to pyruvic acid by the process already described.